Organism: Rhizophagus irregularis DAOM 181602=DAOM 197198. Proteins placed by automatic annotation (unreviewed entries).

Sub-pathway: D-ribose 5-phosphate from D-ribulose 5-phosphate (non-oxidative stage)
Step 1 of 1: ribose-5-phosphate isomerase (EC 5.3.1.6). Genes: GLOIN_2v1585890 (U9SW08)
  aldehydo-D-ribose 5-phosphate = D-ribulose 5-phosphate [RHEA:14657]

Sub-pathway: D-glyceraldehyde 3-phosphate and beta-D-fructose 6-phosphate from D-ribose 5-phosphate and D-xylulose 5-phosphate (non-oxidative stage)
Step 2 of 3: transaldolase (EC 2.2.1.2). Genes: GLOIN_2v1604955 (U9TUJ3)
  D-sedoheptulose 7-phosphate + D-glyceraldehyde 3-phosphate = D-erythrose 4-phosphate + beta-D-fructose 6-phosphate [RHEA:17053]

Sub-pathway: D-ribulose 5-phosphate from D-glucose 6-phosphate (oxidative stage)
Step 1 of 3: glucose-6-phosphate dehydrogenase (NADP(+)) (EC 1.1.1.49); glucose-6-phosphate dehydrogenase [NAD(P)(+)] (EC 1.1.1.363). Genes: GLOIN_2v1678118 (A0A2P4PFH5)
  D-glucose 6-phosphate + NADP(+) = 6-phospho-D-glucono-1,5-lactone + NADPH + H(+) [RHEA:15841]
Step 2 of 3: 6-phosphogluconolactonase (EC 3.1.1.31). Genes: GLOIN_2v1603226 (A0A2P4Q1Z8)
  6-phospho-D-glucono-1,5-lactone + H2O = 6-phospho-D-gluconate + H(+) [RHEA:12556]
Step 3 of 3: phosphogluconate dehydrogenase (NADP(+)-dependent, decarboxylating) (EC 1.1.1.44). Genes: GLOIN_2v1496175 (A0A2H5S1G8)
  6-phospho-D-gluconate + NADP(+) = D-ribulose 5-phosphate + CO2 + NADPH [RHEA:10116]

Sub-pathway: D-xylulose 5-phosphate from D-ribulose 5-phosphate (non-oxidative stage)
Step 1 of 1: ribulose-phosphate 3-epimerase (EC 5.1.3.1). Genes: GLOIN_2v1497191 (U9UUH3)
  D-ribulose 5-phosphate = D-xylulose 5-phosphate [RHEA:13677]

Not placed at a step:
Other members. Genes: GLOIN_2v1880445 (A0A2P4PJS2), GLOIN_2v1781506 (A0A2P4PJU0)

Pathway: pentose phosphate pathway (carbohydrate degradation) in Rhizophagus irregularis DAOM 181602=DAOM 197198.
